# Exopolysaccharide biosynthesis - Mesorhizobium mediterraneum
KEGG pathway mmei00543
Organism: Mesorhizobium mediterraneum (Prokaryotes > Bacteria > Alphaproteobacteria > Mesorhizobium)
Derived from the reference map by orthology, which does not show that the pathway is active here.
Class: Metabolism > Glycan biosynthesis and metabolism

Genes:
LRP31_28820: polysaccharide pyruvyl transferase family protein [K16710]
cysE (LRP31_22790): serine O-acetyltransferase [K00640; EC 2.3.1.30]
LRP31_01200: sugar transferase [K16566]
LRP31_01140: glycosyltransferase family 2 protein [K16557; EC 2.4.-.-]
LRP31_01145: glycosyl transferase family 1 [K16558; EC 2.-.-.-]
LRP31_01135: glycosyltransferase [K16556; EC 2.4.-.-]
LRP31_01130: glycosyltransferase [K16555; EC 2.4.-.-]
LRP31_01190: glycosyltransferase family 2 protein [K16564; EC 2.4.-.-]
